CTP biosynthesis via de novo pathway in Microcella putealis

Class: Pyrimidine metabolism. Proteins placed by automatic annotation (unreviewed entries).

Sub-pathway: UDP from UMP (UMPK route)
Step 1 of 1: UMP kinase (EC 2.7.4.22). Genes: pyrH (EV141_1298, A0A4Q7LSB6)
  UMP + ATP = UDP + ADP [RHEA:24400]

Sub-pathway: CTP from UDP
Step 2 of 2: CTP synthase (glutamine hydrolyzing) (EC 6.3.4.2). Genes: pyrG (EV141_1414, A0A4Q7LS98)
  UTP + L-glutamine + ATP + H2O = CTP + L-glutamate + ADP + phosphate + 2 H(+) [RHEA:26426]
  UTP + NH4(+) + ATP = CTP + ADP + phosphate + 2 H(+) [RHEA:16597]
  L-glutamine + H2O = L-glutamate + NH4(+) [RHEA:15889]
